Transport, Outer Membrane in Corynebacterium lipophiloflavum DSM 44291
Subsystem of EMBL GEMs Corynebacterium lipophiloflavum DSM 44291, a genome-scale metabolic model of Corynebacterium lipophiloflavum DSM 44291. It holds 7 reactions.
The model file names no subsystems; reactions are grouped by the subsystem or pathway that their identifiers have in BiGG, VMH, KEGG or MetaCyc, so a group may be only a fragment of its pathway.

- 2-Dehydro-D-gluconate [extracellular space] ⇌ 2-Dehydro-D-gluconate [periplasm]. Ketogluconate transport via diffusion  extracellular to periplasm, no gene assigned.
- 3-Methylbutanoic acid [extracellular space] ⇌ 3-Methylbutanoic acid [periplasm]. 3-methylbutanoic acid transport via diffusion (extracellular to periplasm), no gene assigned.
- Arsenate [extracellular space] ⇌ Arsenate [periplasm]. Arsenate transporter (extracellular to periplasm), no gene assigned.
- Fe-enterobactin [extracellular space] + H+ [periplasm] → H+ [cytosol] + Fe-enterobactin [periplasm]. Fe-enterobactin transport via ton system (extracellular), no gene assigned.
- 4-Hydroxyphenylacetate [extracellular space] ⇌ 4-Hydroxyphenylacetate [periplasm]. 4-hydroxyphenylacetate transport via diffusion (extracellular to periplasm), no gene assigned.
- Protoheme [periplasm] → Protoheme [extracellular space]. Protoheme transport irreversible out via diffusion (periplasm to extracellular), no gene assigned.
- H+ [periplasm] + Salmochelin-S4-Fe-III [extracellular space] → H+ [cytosol] + Salmochelin-S4-Fe-III [periplasm]. Salmochelin S4 Fe III transport via ton system extracellular, no gene assigned.